Oxidoreductases: acting on the CH-NH group of donors (EC 1.5) in the metabolic network seed_Opt83332_1 of Mycobacterium tuberculosis (strain ATCC 25618 / H37Rv)

- L-Proline:NADP+ 5-oxidoreductase (rxn00931): L-proline + NADP(+) <=> (S)-1-pyrroline-5-carboxylate + NADPH + 2 H(+) [cytoplasm]. Genes: peg.500. EC 1.5.1.2
- L-Proline:NAD+ 5-oxidoreductase (rxn00929): L-proline + NAD(+) <=> NADH + (S)-1-pyrroline-5-carboxylate + 2 H(+) [cytoplasm]. Genes: peg.500. EC 1.5.1.2
- trans-4-Hydroxy-L-proline:(acceptor) oxidoreductase (rxn02359): FADH2 + 3 H(+) + (3R,5S)-1-pyrroline-3-hydroxy-5-carboxylate <=> FAD + trans-4-hydroxy-L-proline [cytoplasm]. Genes: peg.1190. EC 1.5.-.-
- 5,10-methylenetetrahydrofolate:NADP+ oxidoreductase (rxn00907): (6R)-5,10-methylene-5,6,7,8-tetrahydrofolate + NADP(+) <=> (6R)-5,10-methenyltetrahydrofolate + NADPH [cytoplasm]. Genes: peg.3359. EC 1.5.1.5
- 5,6,7,8-tetrahydrofolate:NADP+ oxidoreductase (rxn00686): (6S)-5,6,7,8-tetrahydrofolate + NADP(+) <=> NADPH + H(+) + 7,8-dihydrofolate [cytoplasm]. Genes: peg.2765. EC 1.5.1.3
- Proline dehydrogenase (rxn09188): FADH2 + (S)-1-pyrroline-5-carboxylate + 3 H(+) <=> L-proline + FAD [cytoplasm]. Genes: peg.1190. EC 1.5.-.-, 1.5.8, 1.5.99.8
- dihydrofolate:NADP+ oxidoreductase (rxn01602): NADP(+) + 7,8-dihydrofolate <=> NADPH + H(+) + folate [cytoplasm]. Genes: peg.2765. EC 1.5.1.3
